Organism: Mus musculus (translated from human by orthology)
Evidence: text mining, prediction, high-throughput screens or automatic expansion of pathway diagrams; not curated as such by hand

Text-mined or predicted regulation:
1. E2f4 (Transcription factor E2F4) regulates transcription of [this gene product] [HTRIdb, PAZAR, DoRothEA confidence D; PMID 17531812]
2. Transcription factors without a cited paper, each regulates transcription of [this gene product]: Ctcf, Egr1, Fos, Prdm14, Tfap2c, Znf263 [PAZAR, DoRothEA confidence D]; Foxa1 [HOCOMOCO, PAZAR, ReMap, DoRothEA confidence B]; Gata2 [JASPAR, PAZAR, DoRothEA confidence C]; Hes1, Nme2, Sox2 [ReMap, DoRothEA confidence D]

Target: Kiaa1328
Identifier: Q6NZK5
Protein name: Protein hinderin